Organism: Methyloradius palustris Zm11, genome GCF_019703875.1 (Betaproteobacteria); 5 of 7 orthologous groups of one pathway present.

- SsuD, Pyrimidine monooxygenase RutA (COG2141; EC 1.14.99.46): ZMTM_RS02140 (WP_221764702.1, 345 aa), ZMTM_RS03045 (WP_221764868.1, 391 aa), ZMTM_RS03050 (WP_221764869.1, 354 aa)
- PncA, Ureidoacrylate amidohydrolase (COG1335; EC 3.5.1.110): ZMTM_RS12670 (WP_221764188.1, 186 aa)
- RidA, Enamine deaminase RidA (COG0251; EC 3.5.99.10): ZMTM_RS00290 (WP_221764379.1, 125 aa), ZMTM_RS07185 (WP_225906972.1, 354 aa), ZMTM_RS12830 (WP_221764219.1, 116 aa)
- NfnB, Malonic semialdehyde reductase (COG0778; EC 1.1.1.298): ZMTM_RS03055 (WP_221764870.1, 200 aa), ZMTM_RS04685 (WP_221765153.1, 199 aa), ZMTM_RS05485 (WP_221765296.1, 201 aa)
- RutF, NADH-flavin reductase (COG1853; EC 1.5.1.42): ZMTM_RS10245 (WP_221763759.1, 193 aa)
Not found in this genome: YdfG (COG4221), UraA (COG2233)

Pathway or system: Pyrimidine degradation.
